Cellular respiration > oxidative phosphorylation > ATP synthase complex > peripheral MF1 subcomplex > subunit epsilon
Oryza sativa ssp. japonica, MapMan bin assignment (PLAZA 5.0)

Identifier: 2.4.6.2.6
Parent bin: Cellular respiration > oxidative phosphorylation > ATP synthase complex > peripheral MF1 subcomplex

Genes assigned to this bin (1):
- LOC4345078 (ATP synthase subunit epsilon, mitochondrial)
